Pathway: Anthocyanin biosynthesis - Hevea brasiliensis (rubber tree)
KEGG pathway hbr00942
Organism: Hevea brasiliensis (rubber tree) (Eukaryotes > Plants > Eudicots > Spurge family)
Genes are placed on KEGG's reference pathway by orthology. The organism may not use every step.
Class: Metabolism > Biosynthesis of other secondary metabolites

Anthocyanidins (aglycones) and anthocyanins (glycosides) are common plant pigments and belong to a structural subclass of flavonoids characterized by a 2-phenylbenzopyrylium unit. They are derived along the flavonoid modification pathways and further separated into three types, pelargonidin, cyanidin, and delphinidin, due to the different number of hydroxyl groups in the phenyl group.

Reactions:
  Pelargonidin => Pelargonidin 3-O-glucoside. Pelargonidin + UDP-glucose <=> Pelargonidin 3-O-glucoside + UDP (R06534, EC 2.4.1.115). Catalysed by anthocyanidin 3-O-glucosyltransferase: 110667678.
  Cyanidin => Cyanidin 3-O-glucoside. Cyanidin + UDP-glucose <=> Cyanidin 3-O-glucoside + UDP (R06535, EC 2.4.1.115). Catalysed by anthocyanidin 3-O-glucosyltransferase: 110667678.
  Delphinidin => Delphinidin 3-O-glucoside. Delphinidin + UDP-glucose <=> Delphinidin 3-O-glucoside + UDP (R06536, EC 2.4.1.115). Catalysed by anthocyanidin 3-O-glucosyltransferase: 110667678.
